# Cellular respiration > oxidative phosphorylation > ATP synthase complex

Organism: Miscanthus sinensis
Source: MapMan bin assignment (PLAZA 5.0)

Cellular respiration > oxidative phosphorylation > ATP synthase complex > membrane MF0 subcomplex (22):
Misin16G004900 Misin16G211100 Misin03G346500 Misin07G534700 Misin04G368000 Misin03G107300 Misin13G139100 Misin13G027700 Misin11G018400 Misin08G127800 Misin05G253700 Misin07G307600 Misin08G109800 Misin04G119400 Misin07G280600 Misin05G187500 Misin17G128500 Misin17G022800 Misin17G213600 Misin06G232700 Misin09G136400 MisinT330100

Cellular respiration > oxidative phosphorylation > ATP synthase complex > peripheral MF1 subcomplex (12):
Misin04G292500, Misin02G430800, Misin05G212100, Misin06G179800, Misin07G463000, Misin03G270100, Misin16G236000, Misin17G232500, Misin05G195200, Misin06G224200, Misin08G259100, Misin01G438100

Cellular respiration > oxidative phosphorylation > ATP synthase complex > assembly (7):
- Misin07G116300
- MisinT059600
- Misin04G375400
- Misin08G115400
- Misin16G068000
- Misin17G081100
- Misin17G073000

Identifier: 2.4.6
Parent bin: Cellular respiration > oxidative phosphorylation
Child terms with annotated genes: Cellular respiration > oxidative phosphorylation > ATP synthase complex > membrane MF0 subcomplex (22); Cellular respiration > oxidative phosphorylation > ATP synthase complex > peripheral MF1 subcomplex (12); Cellular respiration > oxidative phosphorylation > ATP synthase complex > assembly (7)
